Organism: Ostreococcus lucimarinus
Source: MapMan bin assignment (Mercator4 X4, Ensembl Plants 39)

Genes assigned to this bin (1):
- OSTLU_8327 (predicted protein)

MapMan bin: Protein modification > dephosphorylation > aspartate-based protein phosphatase superfamily > FCP phosphatase families > subcluster D phosphatase
Identifier: 18.10.3.1.2
Parent bin: Protein modification > dephosphorylation > aspartate-based protein phosphatase superfamily > FCP phosphatase families
